EMBL GEMs Mariniradius saccharolyticus AK6: Glyoxylate and dicarboxylate metabolism
Organism: Mariniradius saccharolyticus AK6
3 reactions and 2 genes.
The model file names no subsystems; reactions are grouped by the subsystem or pathway that their identifiers have in BiGG, VMH, KEGG or MetaCyc, so a group may be only a fragment of its pathway.

1. Glycolate oxidase, EC 1.1.3.15
   Glycolate + O2 -> Glyoxylate + Hydrogen peroxide  (cytosol)

2. Glyoxylate oxidase
   Glyoxylate + H2O + Nicotinamide adenine dinucleotide -> 2 H+ + Nicotinamide adenine dinucleotide - reduced + Oxalate  (cytosol)
   Genes: WP_008624914.1

3. Glycine oxidase, EC 1.4.3.19, 1.4.3.3
   Glycine + H2O + O2 -> Glyoxylate + Hydrogen peroxide + Ammonium  (cytosol)
   Genes: WP_008631973.1

Genes: WP_008624914.1, WP_008631973.1